One subsystem of EMBL GEMs Anaerobranca californiensis DSM 14826, a genome-scale metabolic model of Anaerobranca californiensis DSM 14826: 28 reactions and 12 genes.
The model file names no subsystems; reactions are grouped by the subsystem or pathway that their identifiers have in BiGG, VMH, KEGG or MetaCyc, so a group may be only a fragment of its pathway.

1. Acetyl-CoA C-acetyltransferase, EC 2.3.1.9
   2 Acetyl-CoA ⇌ Acetoacetyl-CoA + CoA  (cytosol)
   Genes: WP_072908161.1

2. 3-hydroxyacyl-CoA dehydrogenase (acetoacetyl-CoA), EC 1.1.1.35
   Acetoacetyl-CoA + H+ + NADH ⇌ (S)-3-Hydroxybutanoyl-CoA + NAD+  (cytosol)

3. 3-hydroxyacyl-CoA dehydrogenase (acetoacetyl-CoA), EC 1.1.1.35
   (S)-3-Hydroxybutanoyl-CoA + NAD+ → Acetoacetyl-CoA + H+ + NADH  (cytosol)
   Genes: WP_084672461.1

4. Acetyl-CoA C-acyltransferase (butanoyl-CoA) (r), EC 2.3.1.9
   Acetyl-CoA + Butanoyl-CoA ⇌ 3-Oxohexanoyl-CoA + CoA  (cytosol)
   Genes: WP_072908161.1

5. 3-hydroxyacyl-CoA dehydrogenase (3-oxohexanoyl-CoA), EC 1.1.1.35
   3-Oxohexanoyl-CoA + H+ + NADH ⇌ (S)-3-Hydroxyhexanoyl-CoA + NAD+  (cytosol)

6. 3-hydroxyacyl-CoA dehydrogenase (3-oxohexanoyl-CoA), EC 1.1.1.35
   (S)-3-Hydroxyhexanoyl-CoA + NAD+ → 3-Oxohexanoyl-CoA + H+ + NADH  (cytosol)
   Genes: WP_084672461.1

7. Acetyl-CoA carboxylase, EC 6.4.1.2
   Acetyl-CoA + ATP + Bicarbonate → ADP + H+ + Malonyl-CoA + Phosphate  (cytosol)
   Genes: WP_072907592.1 and WP_072907593.1 and WP_072907594.1 and WP_072907595.1 and WP_084672459.1

8. Malonyl-CoA-ACP transacylase, EC 2.3.1.86
   Acyl carrier protein + Malonyl-CoA ⇌ CoA + Malonyl-[acyl-carrier protein]  (cytosol)
   Genes: WP_084672385.1 or (WP_072905446.1 and WP_084672385.1)

9. Beta-ketoacyl-ACP synthase, EC 2.3.1.86
   Acetyl-ACP + H+ + Malonyl-[acyl-carrier protein] → Acyl carrier protein + Acetoacetyl-ACP + CO2  (cytosol)
   Genes: WP_072906463.1 or WP_072906469.1 or WP_072907151.1

10. Acetyl-CoA ACP transacylase, EC 2.3.1.86
   Acyl carrier protein + Acetyl-CoA ⇌ Acetyl-ACP + CoA  (cytosol)
   Genes: WP_072906463.1 or WP_072906469.1 or WP_072907151.1 or (WP_072905446.1 and WP_072906469.1)

11. Beta-ketoacyl-ACP synthase (2), EC 2.3.1.180
   Acetyl-CoA + H+ + Malonyl-[acyl-carrier protein] → Acetoacetyl-ACP + CO2 + CoA  (cytosol)
   Genes: WP_072906463.1 or WP_072906469.1

12. Malonyl-ACP decarboxylase, EC 4.1.1.87
   H+ + Malonyl-[acyl-carrier protein] → Acetyl-ACP + CO2  (cytosol)
   Genes: WP_072906463.1 or WP_072906469.1

13. Acyl-CoA dehydrogenase (hexanoyl-CoA), EC 1.3.99.3
   FAD + Hexanoyl-CoA (n-C6:0CoA) ⇌ FADH2 + Trans-Hex-2-enoyl-CoA  (cytosol)

14. Acyl-CoA dehydrogenase (hexadecanoyl-CoA), EC 1.3.99.3
   FAD + Palmitoyl-CoA (n-C16:0CoA) ⇌ FADH2 + Trans-Hexadec-2-enoyl-CoA  (cytosol)

15. 3-cis-2-trans-enoyl-CoA isomerase, EC 5.3.3.8
   Hexadecenoyl-CoA (n-C16:1CoA) ⇌ Trans-Hexadec-2-enoyl-CoA  (cytosol)
   Genes: WP_084672461.1

16. 3-cis-2-trans-enoyl-CoA isomerase, EC 5.3.3.8
   Tetradecenoyl-CoA (n-C14:1CoA) ⇌ Trans-Tetradec-2-enoyl-CoA  (cytosol)
   Genes: WP_084672461.1

17. 3-hydroxyacyl-CoA dehydratase (3-hydroxytetradecanoyl-CoA), EC 4.2.1.74
   (S)-3-Hydroxytetradecanoyl-CoA ⇌ H2O + Trans-Tetradec-2-enoyl-CoA  (cytosol)

18. 3-cis-2-trans-enoyl-CoA isomerase, EC 5.3.3.8
   Octadecenoyl-CoA (n-C18:1CoA) ⇌ Trans-Octadec-2-enoyl-CoA  (cytosol)
   Genes: WP_084672461.1

19. 3-hydroxyacyl-CoA dehydratase (3-hydroxydecanoyl-CoA), EC 4.2.1.74
   (S)-3-Hydroxydecanoyl-CoA ⇌ Trans-Dec-2-enoyl-CoA + H2O  (cytosol)

20. 3-hydroxyacyl-CoA dehydrogenase (3-oxodecanoyl-CoA), EC 1.1.1.35
   (S)-3-Hydroxydecanoyl-CoA + NAD+ → 3-Oxodecanoyl-CoA + H+ + NADH  (cytosol)
   Genes: WP_084672461.1

21. 3-hydroxyacyl-CoA dehydrogenase (3-oxododecanoyl-CoA), EC 1.1.1.35
   (S)-3-Hydroxydodecanoyl-CoA + NAD+ → 3-Oxododecanoyl-CoA + H+ + NADH  (cytosol)
   Genes: WP_084672461.1

22. 3-hydroxyacyl-CoA dehydrogenase (3-oxotetradecanoyl-CoA), EC 1.1.1.35
   (S)-3-Hydroxytetradecanoyl-CoA + NAD+ → 3-Oxotetradecanoyl-CoA + H+ + NADH  (cytosol)
   Genes: WP_084672461.1

23. 3-hydroxyacyl-CoA dehydrogenase (3-oxooctanoyl-CoA), EC 1.1.1.35
   3-Oxooctanoyl-CoA + H+ + NADH ⇌ (S)-3-Hydroxyoctanoyl-CoA + NAD+  (cytosol)

24. 3-hydroxyacyl-CoA dehydrogenase (3-oxooctanoyl-CoA), EC 1.1.1.35
   (S)-3-Hydroxyoctanoyl-CoA + NAD+ → 3-Oxooctanoyl-CoA + H+ + NADH  (cytosol)
   Genes: WP_084672461.1

25. 3-hydroxyacyl-CoA dehydrogenase (3-oxohexadecanoyl-CoA), EC 1.1.1.35
   3-Oxohexadecanoyl-CoA + H+ + NADH ⇌ (S)-3-Hydroxyhexadecanoyl-CoA + NAD+  (cytosol)

26. 3-hydroxyacyl-CoA dehydrogenase (3-oxohexadecanoyl-CoA), EC 1.1.1.35
   (S)-3-Hydroxyhexadecanoyl-CoA + NAD+ → 3-Oxohexadecanoyl-CoA + H+ + NADH  (cytosol)
   Genes: WP_084672461.1

27. 3-hydroxyacyl-CoA dehydrogenase (3-oxooctadecanoyl-CoA), peroxisomal, EC 1.1.1.35
   3-Oxooctadecanoyl-CoA + H+ + NADH ⇌ (S)-3-Hydroxyoctadecanoyl-CoA + NAD+  (cytosol)

28. 3-hydroxyacyl-CoA dehydrogenase (3-oxooctadecanoyl-CoA), EC 1.1.1.35
   (S)-3-Hydroxyoctadecanoyl-CoA + NAD+ → 3-Oxooctadecanoyl-CoA + H+ + NADH  (cytosol)
   Genes: WP_084672461.1

Subsystem: Membrane Lipid Metabolism